# Sulfur metabolism - Pseudomonas alkylphenolica
KEGG pathway palk00920
Organism: Pseudomonas alkylphenolica (Prokaryotes > Bacteria > other Gammaproteobacteria > Pseudomonas)
The steps and any description are KEGG's general ones. This genome's genes are matched to them by orthology.
Class: Metabolism > Energy metabolism

[Assimilatory sulfate reduction, sulfate => H2S (module M00176, complete in this genome)]
1. Sulfate <=> Adenylyl sulfate. ATP + Sulfate <=> Diphosphate + Adenylyl sulfate (R00529, EC 2.7.7.4). Catalysed by bifunctional enzyme CysN/CysC: PSAKL28_08940; sulfate adenylyltransferase subunit 2: PSAKL28_08930.
2. Adenylyl sulfate => 3'-Phosphoadenylyl sulfate. ATP + Adenylyl sulfate <=> ADP + 3'-Phosphoadenylyl sulfate (R00509, EC 2.7.1.25). Catalysed by adenylylsulfate kinase: PSAKL28_52530; bifunctional enzyme CysN/CysC: PSAKL28_08940.
3. 3'-Phosphoadenylyl sulfate => Sulfite. Thioredoxin + 3'-Phosphoadenylyl sulfate <=> Thioredoxin disulfide + Sulfite + Adenosine 3',5'-bisphosphate (R02021, EC 1.8.4.8). Catalysed by phosphoadenosine phosphosulfate reductase: PSAKL28_17760.
4. Sulfite <=> Hydrogen sulfide. Hydrogen sulfide + 3 NADP+ + 3 H2O <=> Sulfite + 3 NADPH + 3 H+ (R00858, EC 1.8.1.2). Catalysed by sulfite reductase (NADPH) flavoprotein alpha-component: PSAKL28_13160, PSAKL28_43460, PSAKL28_22080; sulfite reductase (NADPH) hemoprotein beta-component: PSAKL28_32000, PSAKL28_28180.

[Cysteine biosynthesis, serine => cysteine (module M00021, complete in this genome)]
1. L-Serine => O-Acetyl-L-serine. L-Serine + Acetyl-CoA <=> O-Acetyl-L-serine + CoA (R00586, EC 2.3.1.30). Catalysed by serine O-acetyltransferase: PSAKL28_23680, PSAKL28_43670, PSAKL28_02470.
2. O-Acetyl-L-serine + Hydrogen sulfide => L-Cysteine. O-Acetyl-L-serine + Hydrogen sulfide <=> L-Cysteine + Acetate (R00897, EC 2.5.1.47). Catalysed by cysteine synthase: PSAKL28_12040, PSAKL28_39640.

[Dimethylsulfoniopropionate (DMSP) degradation, demethylation pathway, DMSP => methanethiol (module M00990, partly present)]
1. S,S-Dimethyl-beta-propiothetin => 3-(Methylthio)propanoate. Reaction R10333. No gene is listed for this step.
2. 3-(Methylthio)propanoate => 3-(Methylthio)propanoyl-CoA. ATP + 3-(Methylthio)propanoate + CoA <=> AMP + Diphosphate + 3-(Methylthio)propanoyl-CoA (R10820, EC 6.2.1.44). Catalysed by 3-(methylthio)propionyl---CoA ligase: PSAKL28_35000.
3. 3-(Methylthio)propanoyl-CoA => 3-(Methylthio)acryloyl-CoA. 3-(Methylthio)propanoyl-CoA + Acceptor <=> 3-(Methylthio)acryloyl-CoA + Reduced acceptor (R11130, EC 1.3.99.41). Catalysed by 3-(methylsulfanyl)propanoyl-CoA dehydrogenase: PSAKL28_22190, PSAKL28_35010, PSAKL28_29990, PSAKL28_06040, PSAKL28_04050, PSAKL28_04030, PSAKL28_26080.
4. 3-(Methylthio)acryloyl-CoA => Methanethiol + Acetaldehyde. Reaction R10936. No gene is listed for this step.

[Further reactions]
  3'-Phosphoadenylyl sulfate => Adenylyl sulfate. 3'-Phosphoadenylyl sulfate + H2O <=> Adenylyl sulfate + Orthophosphate (R00508, EC 3.1.3.7). Catalysed by 3'(2'), 5'-bisphosphate nucleotidase: PSAKL28_02820.
  O-Succinyl-L-homoserine + Hydrogen sulfide => Succinate + L-Homocysteine. O-Succinyl-L-homoserine + Hydrogen sulfide <=> L-Homocysteine + Succinate (R01288, EC 2.5.1.-). Catalysed by O-succinylhomoserine sulfhydrylase: PSAKL28_15320.
  Hydrogen sulfide => Polysulfide. n Hydrogen sulfide + n Quinone <=> Polysulfide + n Hydroquinone (R10152, EC 1.8.5.4). Catalysed by sulfide:quinone oxidoreductase: PSAKL28_00410, PSAKL28_33450.
  Thiosulfate => Sulfite. Thiosulfate + Cyanide ion <=> Sulfite + Thiocyanate (R01931, EC 2.8.1.1). Catalysed by thiosulfate/3-mercaptopyruvate sulfurtransferase: PSAKL28_50110, PSAKL28_48060; thiosulfate sulfurtransferase: PSAKL28_04350.
  L-Homoserine => O-Succinyl-L-homoserine. Succinyl-CoA + L-Homoserine <=> CoA + O-Succinyl-L-homoserine (R01777, EC 2.3.1.46). Catalysed by homoserine O-acetyltransferase/O-succinyltransferase: PSAKL28_49890.
  Taurine => Sulfite. Taurine + 2-Oxoglutarate + Oxygen <=> Sulfite + Aminoacetaldehyde + Succinate + CO2 (R05320, EC 1.14.11.17). Catalysed by taurine dioxygenase: PSAKL28_02490.
  Alkanesulfonate => Sulfite. Alkanesulfonate + Reduced FMN + Oxygen <=> Aldehyde + FMN + Sulfite + H2O (R07210, EC 1.14.14.5). Catalysed by FMN reductase: PSAKL28_02550; alkanesulfonate monooxygenase: PSAKL28_02570.
  Methanesulfonic acid => Sulfite. Methanesulfonic acid + Reduced FMN + Oxygen <=> FMN + Sulfite + H2O + Formaldehyde (R10206, EC 1.14.14.34, 1.14.14.5). Catalysed by FMN reductase: PSAKL28_02550; alkanesulfonate monooxygenase: PSAKL28_02570.

[Other genes on the map]
  PSAKL28_36960: sulfate ABC transporter substrate-binding protein [K02048]
  PSAKL28_01820: sulfate ABC transporter substrate-binding protein CysP [K23163]
  PSAKL28_01830: sulfate ABC transporter permease CysT [K02046]
  PSAKL28_01840: sulfate ABC transporter permease CysW [K02047]
  PSAKL28_01850: sulfate/thiosulfate import ABC transporter ATP-binding protein CysA [K02045; EC 7.3.2.3]
  PSAKL28_02520: taurine ABC transporter substrate-binding protein [K15551]
  PSAKL28_02500: taurine ABC transporter permease [K15552]
  PSAKL28_02510: taurine ABC transporter, ATP-binding protein [K10831; EC 7.6.2.7]
  PSAKL28_20320: aliphatic sulfonates ABC transporter substrate-binding protein [K15553]
  PSAKL28_02560: aliphatic sulfonates ABC transporter substrate-binding protein [K15553]
  PSAKL28_10100: sulfate ester ABC transporter periplasmic sulfate ester-binding protein AtsR [K15553]
  PSAKL28_01550: ABC transporter substrate-binding protein [K15553]
  PSAKL28_02580: sulfonate ABC transporter permease SsuC [K15554]
  PSAKL28_10090: sulfate ester ABC transporter, permease protein AtsB [K15554]
  PSAKL28_01570: sulfonate/nitrate/taurine transport system permease protein [K15554]
  PSAKL28_02590: aliphatic sulfonates import ATP-binding protein SsuB [K15555; EC 7.6.2.14]
  PSAKL28_10080: sulfate ester ABC transporter ATP-binding protein AtsC [K15555; EC 7.6.2.14]
  PSAKL28_01560: ABC transporter ATP-binding protein [K15555; EC 7.6.2.14]

[Modules complete in this genome]
  Cysteine biosynthesis, serine => cysteine (M00021)
  Assimilatory sulfate reduction, sulfate => H2S (M00176)
